MapMan bin: Vesicle trafficking > post-Golgi trafficking > clathrin coated vesicle (CCV) machinery > CCV plasma membrane detachment > dynamin (DRP2)
Species: Amborella trichopoda
Database: MapMan bin assignment (PLAZA 5.0)
Identifier: 22.3.1.9.1
Parent bin: Vesicle trafficking > post-Golgi trafficking > clathrin coated vesicle (CCV) machinery > CCV plasma membrane detachment

Genes assigned to this bin (1):
- ATR1159G078
